Chorismate biosynthesis in Noviherbaspirillum galbum

Class: Metabolic intermediate biosynthesis. Proteins placed by automatic annotation (unreviewed entries).

Sub-pathway: chorismate from D-erythrose 4-phosphate and phosphoenolpyruvate
Step 1 of 7: 3-deoxy-7-phosphoheptulonate synthase (EC 2.5.1.54). Genes: aroG (G3574_13145, A0A6B3SNH5), G3574_17695 (A0A6B3SQX6)
  D-erythrose 4-phosphate + phosphoenolpyruvate + H2O = 7-phospho-2-dehydro-3-deoxy-D-arabino-heptonate + phosphate [RHEA:14717]
Step 3 of 7: 3-dehydroquinate dehydratase (EC 4.2.1.10). Genes: aroQ (G3574_25465, A0A6B3SUZ3), aroQ (G3574_26455, A0A6B3SY68)
  3-dehydroquinate = 3-dehydroshikimate + H2O [RHEA:21096]
Step 4 of 7: shikimate dehydrogenase (NADP(+)) (EC 1.1.1.25). Genes: aroE (G3574_26415, A0A6B3SV71), aroE (G3574_25505, A0A6B3SZ86)
  shikimate + NADP(+) = 3-dehydroshikimate + NADPH + H(+) [RHEA:17737]
Step 5 of 7: shikimate kinase (EC 2.7.1.71). Genes: aroK (G3574_06955, A0A6B3SJ05), aroK (G3574_06925, A0A6B3SNG9)
  shikimate + ATP = 3-phosphoshikimate + ADP + H(+) [RHEA:13121]
Step 6 of 7: 3-phosphoshikimate 1-carboxyvinyltransferase (EC 2.5.1.19). Genes: aroA (G3574_05965, A0A6B3SPH7)
  3-phosphoshikimate + phosphoenolpyruvate = 5-O-(1-carboxyvinyl)-3-phosphoshikimate + phosphate [RHEA:21256]
Step 7 of 7: chorismate synthase (EC 4.2.3.5). Genes: aroC (G3574_11070, A0A6B3SLH2)
  5-O-(1-carboxyvinyl)-3-phosphoshikimate = chorismate + phosphate [RHEA:21020]
